Organism: Oryza sativa Japonica Group
Source: MapMan bin assignment (MapMan store resource 541)

Genes assigned to this bin (1):
- LOC4329739 (UDP-N-acetylglucosamine transporter ROCK1)

MapMan bin: Solute transport > carrier-mediated transport > DMT superfamily > NST-TPT group > nucleotide sugar transporter (ROCK)
Identifier: 24.2.1.1.9
Parent bin: Solute transport > carrier-mediated transport > DMT superfamily > NST-TPT group
